Organism: Pseudomonas aeruginosa
Category: Metabolite Pathway / Metabolic
Propagated by homology from SMP0001024

## Summary
The citric acid cycle (also named tricarboxylic acid (TCA) cycle or the Krebs cycle), is a collection of 9 enzyme-catalyzed chemical reactions that occur in all living cells undergoing aerobic respiration. The citric acid cycle itself was officially identified in 1937 by Hans Adolf Krebs, who received the Nobel Prize for this discovery in 1953. In eukaryotes, the citric acid cycle occurs in the mitochondria. In prokaryotes, the TCA cycle occurs in the cytoplasm. The TCA cycle starts with acetyl-CoA, which is the “fuel†for the entire cycle. This important molecule comes from the breakdown of glycogen (a stored form of glucose), fats, and many amino acids. At beginning, acetyl-CoA first transfers its 2-carbon acetyl group to the 4-carbon acceptor compound called oxaloacetate to form the 6-carbon compound (citrate) for which the cycle is named. The resulting citrate will have numbers of chemical transformations, whereby it loses one carboxyl group (leading to the 5-carbon compound called alpha-ketoglutarate) and then a second carboxyl group (leading to the 4-carbon compound called succinate). Succinate molecule is further oxidized to fumarate, then malate and finally oxaloacetate. The regeneration of the 4-carbon oxaloacetate, allows the TCA cycle to continue. Oxidation step generates energy that is transferring energy-rich electrons for NAD+ to form NADH in TCA cycle. Each acetyl group will generate 3 NADH in TCA cycle.

## Proteins
Isocitrate dehydrogenase [NADP] (icd, Q02NB5); 3-isopropylmalate dehydratase large subunit (leuC, Q02PT4); 3-isopropylmalate dehydratase large subunit (leuC, B7VBP9); Succinate--CoA ligase [ADP-forming] subunit beta (sucC, B7UVD3)

## Metabolites
Acetyl-CoA; Adenosine diphosphate; Adenosine triphosphate; Carbon dioxide; Citric acid; Coenzyme A; D-threo-Isocitric acid; Fumaric acid; Hydrogen Ion; Hydroquinone; L-Malic acid; NAD; NADH; NADP; NADPH; Oxalacetic acid; Oxoglutaric acid; Phosphate; Quinone; Succinic acid; Succinyl-CoA; Ubiquinol-8; Ubiquinone-8; Water; cis-Aconitic acid

## Reactions
1. Citric acid => Water + cis-Aconitic acid; enzyme: Citrate hydro-lyase (cis-aconitate-forming) (leuC); EC 4.2.1.3
2. cis-Aconitic acid + Water => D-threo-Isocitric acid; enzyme: Citrate hydro-lyase (cis-aconitate-forming) (leuC)
3. NADP + D-threo-Isocitric acid => Oxoglutaric acid + Carbon dioxide + NADPH; enzyme: citrate dehydrogenase (icd); EC 1.1.1.42
4. Coenzyme A + Oxoglutaric acid + NAD => NADH + Succinyl-CoA + Carbon dioxide; enzyme: 2-oxoglutarate dehydrogenase; EC 1.2.4.2
5. Adenosine diphosphate + Succinyl-CoA + Phosphate => Coenzyme A + Succinic acid + Adenosine triphosphate; enzyme: succinyl-CoA synthetase (sucC); EC 6.2.1.5
6. Succinic acid + Ubiquinone-8 => Fumaric acid + Ubiquinol-8; enzyme: succinate:quinone oxidoreductase
7. Water + Fumaric acid => L-Malic acid; enzyme: fumarase hydratase; EC 4.2.1.2
8. L-Malic acid + NAD => NADH + Hydrogen Ion + Oxalacetic acid; enzyme: malate dehydrogenase; EC 1.1.1.37
9. Water + Oxalacetic acid + Acetyl-CoA => Coenzyme A + Citric acid + Hydrogen Ion; enzyme: citrate synthase
10. Citric acid => Water + cis-Aconitic acid; enzyme: Citrate hydro-lyase (leuC); EC 4.2.1.3
11. cis-Aconitic acid + Water => D-threo-Isocitric acid; enzyme: Citrate hydro-lyase (leuC)
12. Quinone + L-Malic acid => Oxalacetic acid + Hydroquinone

## Linked pathways
Aspartate Metabolism (SMP0000809) via Oxalacetic acid; Glycolysis and Pyruvate Dehydrogenase (SMP0000807) via Acetyl-CoA; Ornithine Metabolism (SMP0000813) via Succinic acid

## References
PMID 10984043, PMID 17038190, PMID 25096199, PMID 24965220, PMID 10671455, PMID 8581173, PMID 7737518, PMID 7961421, PMID 28767643, PMID 2507528

Pathway: TCA Cycle (Ubiquinol-8) (SMP0121343, PW122651)